EMBL GEMs Nocardia transvalensis NBRC 15921: Fatty acid synthesis
Organism: Nocardia transvalensis NBRC 15921
3 reactions and 2 genes.
The model file names no subsystems; reactions are grouped by the subsystem or pathway that their identifiers have in BiGG, VMH, KEGG or MetaCyc, so a group may be only a fragment of its pathway.

1. B-ketoacyl synthetase (octadecanoate), EC 2.3.1.41
   Acetyl-CoA + 23 H+ + 8 Malonyl-CoA + 16 NADPH => 8 CO2 + 9 CoA + 7 H2O + 16 NADP+ + Octadecanoate (n-C18:0)  (cytosol)
   Genes: WP_040753305.1 and WP_085995586.1

2. B-ketoacyl synthetase (n-C18:1)
   Acetyl-CoA + 22 H+ + 8 Malonyl-CoA + 15 NADPH => 8 CO2 + 9 CoA + 7 H2O + 15 NADP+ + Octadecenoate (n-C18:1)  (cytosol)
   Genes: WP_040753305.1 and WP_085995586.1

3. B-ketoacyl synthetase (n-C16:1)
   Acetyl-CoA + 19 H+ + 7 Malonyl-CoA + 13 NADPH => 7 CO2 + 8 CoA + 6 H2O + Hexadecenoate (n-C16:1) + 13 NADP+  (cytosol)
   Genes: WP_040753305.1 and WP_085995586.1